Organism: Capsella grandiflora
Source: CgrandifloraCyc enzyme list, placed on PMN pathways by enzyme name (computationally predicted pathway/genome database)

Reactions in order:
1. L-cysteine + an [L-cysteine desulfurase]-L-cysteine <=> L-alanine + an [L-cysteine desulfurase]-S-sulfanyl-L-cysteine (EC 2.8.1.7)
   enzyme: L-cysteine:[protein cysteine] sulfurtransferase, encoded by Cagra.2093s0017, Cagra.0917s0013, Cagra.4395s0039

Genes (3): Cagra.2093s0017, Cagra.0917s0013, Cagra.4395s0039

Pathway name: L-alanine biosynthesis III

Identifier: PWY0-1021
Pathway class: L-alanine Biosynthesis
Evidence in the reference record: experimental

Summary (from the reference record of this pathway):
General background: The formation of alanine, one of the most abundant amino acids in plants can be synthesized in plants via two pathways; the formation of alanine from pyruvate (see L-alanine biosynthesis II) and the usage of L-cysteine as a substrate to produce L-alanine and elemental sulfur (this pathway). The enzyme catalyzing the latter, i.e. cysteine desulfurases are essential enzymes which have been found to be required in all living organisms for the synthesis of iron-sulfur (Fe-S) clusters (for review see [PMID 15951221]). Beside the formation of those Fe-S clusters the cysteine desulfurases are involved in a number of more unspecific functions through their sulfur transferase activity. Most notably is their involvement in the PWY-5354-ARA and superpathway of thiamine diphosphate biosynthesis I which constitute cofactors essential for numerous reactions in plants (e.g. [PMID 11578927] as well as their participation in photosynthetic processes About the pathway: Arabidopsis thaliana contains two cysteine desulfurases located in mitochondria and chloroplasts. The plastidic cysteine desulfurase, i.e. NFS2 (AT1G08490) has been investigated in some detail revealing the involvement of the enzyme in Fe-S cluster biosynthesis and/or Selenium metabolism [PMID 12033984] [PMID 12427997]. The mitochondrial form of cysteine desulfurase, i.e. NFS1 (AT5G65720) has been discussed as a proof for the existence of a conserved Fe/S-cluster biosynthesis in mitochondria which is probably linked to intracellular iron homeostasis [PMID 11158531]. Proteins involved in the sulfur (SUF) protein-mediated Fe-S cluster biogenesis such as AtSufE have been shown to induce both the mitochondrial and the plastidic form of cysteine desulfursase [PMID 16437155]. Silencing of the plastidic cysteine desulfurase did not influence the mitochondrial form corroborating the finding that mitochondria and chloroplasts have separate, crucial cysteine desulfurases and Fe-S cluster assembly mechanisms [PMID 17372218].
